Protein modification > phosphorylation > CMGC protein kinase superfamily > CDK protein kinase families > protein kinase (CDKD/CDK7)
Carica papaya, MapMan bin assignment (PLAZA 5.0)

Identifier: 18.4.3.1.4
Parent bin: Protein modification > phosphorylation > CMGC protein kinase superfamily > CDK protein kinase families

Genes assigned to this bin (2):
- Cpa.g.sc170.18
- Cpa.g.sc3.443
